Glycine, serine and threonine metabolism in Jeotgalicoccus psychrophilus DSM 19085
Subsystem of EMBL GEMs Jeotgalicoccus psychrophilus DSM 19085, a genome-scale metabolic model of Jeotgalicoccus psychrophilus DSM 19085. It holds 4 reactions and 2 genes.
The model file names no subsystems; reactions are grouped by the subsystem or pathway that their identifiers have in BiGG, VMH, KEGG or MetaCyc, so a group may be only a fragment of its pathway.

1. Betaine-aldehyde dehydrogenase, EC 1.2.1.8
   Betaine aldehyde + H2O + Nicotinamide adenine dinucleotide -> Glycine betaine + 2 H+ + Nicotinamide adenine dinucleotide - reduced  (cytosol)

2. Betaine-homocysteine S-methyltransferase, EC 2.1.1.5
   Glycine betaine + L-Homocysteine -> L-Methionine + N,N-Dimethylglycine  (cytosol)

3. DMGDH
   Flavin adenine dinucleotide oxidized + H2O + N,N-Dimethylglycine <-> Flavin adenine dinucleotide reduced + Formaldehyde + Sarcosine  (cytosol)

4. Glycine-cleavage complex, EC 1.4.4.2
   Glycine + H+ + Lipoylprotein -> CO2 + S Aminomethyldihydrolipoylprotein  (cytosol)
   Genes: WP_026858834.1 and WP_026858835.1